Fatty acid activation in Beijerinckia mobilis UQM 1969
Subsystem of EMBL GEMs Beijerinckia mobilis UQM 1969, a genome-scale metabolic model of Beijerinckia mobilis UQM 1969. It holds 3 reactions and 1 gene.
The model file names no subsystems; reactions are grouped by the subsystem or pathway that their identifiers have in BiGG, VMH, KEGG or MetaCyc, so a group may be only a fragment of its pathway.

1. Fatty acid  CoA ligase  hexadecanoate, EC 6.2.1.3
   ATP + CoA + Hexadecanoate (n-C16:0) -> AMP + Palmitoyl-CoA (n-C16:0CoA) + Diphosphate  (cytosol)
   Genes: WP_034998570.1

2. Fatty acid  CoA ligase  hexadecenoate
   ATP + CoA + Hexadecenoate (n-C16:1) -> AMP + Hexadecenoyl-CoA (n-C16:1CoA) + Diphosphate  (cytosol)
   Genes: WP_034998570.1

3. Fatty acid  CoA ligase  octadecenoate
   ATP + CoA + Octadecenoate (n-C18:1) -> AMP + Octadecenoyl-CoA (n-C18:1CoA) + Diphosphate  (cytosol)
   Genes: WP_034998570.1